NAD(+) biosynthesis in Cocos nucifera

Class: Cofactor biosynthesis. Proteins placed by automatic annotation (unreviewed entries).

Sub-pathway: iminoaspartate from L-aspartate (oxidase route)
Step 1 of 1: L-aspartate oxidase (EC 1.4.3.16). Genes: COCNU_05G010120 (A0A8K0I9F6)
  L-aspartate + O2 = iminosuccinate + H2O2 [RHEA:25876]

Sub-pathway: nicotinate D-ribonucleotide from nicotinate
Step 1 of 1: nicotinate phosphoribosyltransferase (EC 6.3.4.21). Genes: COCNU_01G019170 (A0A8K0HX94), COCNU_15G001990 (A0A8K0NDW9)
  5-phospho-alpha-D-ribose 1-diphosphate + nicotinate + ATP + H2O = nicotinate beta-D-ribonucleotide + ADP + phosphate + diphosphate [RHEA:36163]

Sub-pathway: deamido-NAD(+) from nicotinate D-ribonucleotide
Step 1 of 1: nicotinate-nucleotide adenylyltransferase (EC 2.7.7.18); nicotinamide-nucleotide adenylyltransferase (EC 2.7.7.1). Genes: COCNU_09G009380 (A0A8K0IKT4)
  nicotinate beta-D-ribonucleotide + ATP + H(+) = deamido-NAD(+) + diphosphate [RHEA:22860]
  beta-nicotinamide D-ribonucleotide + ATP + H(+) = diphosphate + NAD(+) [RHEA:21360]

Not placed at a step:
Other members. Genes: COCNU_09G005660 (A0A8K0IK18)
